Transport in Flavobacterium psychrophilum JIP02 86
Subsystem of EMBL GEMs Flavobacterium psychrophilum JIP02 86, a genome-scale metabolic model of Flavobacterium psychrophilum JIP02 86. It holds 48 reactions and 23 genes.
The model file names no subsystems; reactions are grouped by the subsystem or pathway that their identifiers have in BiGG, VMH, KEGG or MetaCyc, so a group may be only a fragment of its pathway.

reaction | equation | compartment | EC | gene rule | PMID
Adenosine transport in via proton symport | Adenosine [extracellular space] + H+ [extracellular space] → Adenosine [cytosol] + H+ [cytosol] | several | - | YP_001296585.1 | -
Cadmium transport out via ABC system | ATP [cytosol] + Cadmium [cytosol] + H2O [cytosol] → ADP [cytosol] + H+ [cytosol] + Phosphate [cytosol] + Cadmium [extracellular space] | several | 3.6.3.46 | YP_001295355.1 | -
Cadminum transport out via antiport | Cadmium [cytosol] + H+ [extracellular space] + Potassium [extracellular space] → H+ [cytosol] + Potassium [cytosol] + Cadmium [extracellular space] | several | - | YP_001297340.1 | -
Citrate transport in via Ni complex | Citrate [extracellular space] + H+ [extracellular space] + Nickel [extracellular space] → Citrate [cytosol] + H+ [cytosol] + Nickel [cytosol] | several | - | - | -
Citrate transport in via Ca complex | Calcium [extracellular space] + Citrate [extracellular space] + H+ [extracellular space] → Calcium [cytosol] + Citrate [cytosol] + H+ [cytosol] | several | - | - | -
Cobalt (Co+2) transport via diffusion (extracellular to cytoplasm) | Co2+ [cytosol] ⇌ Co2+ [extracellular space] | several | - | YP_001296651.1 | -
Copper export via ATPase | ATP [cytosol] + Cu2+ [cytosol] + H2O [cytosol] → ADP [cytosol] + H+ [cytosol] + Phosphate [cytosol] + Cu2+ [extracellular space] | several | 3.6.3.4 | YP_001296051.1 | -
Cytidine transport in via proton symport | Cytidine [extracellular space] + H+ [extracellular space] → Cytidine [cytosol] + H+ [cytosol] | several | - | YP_001296585.1 | -
Dodecanoate transport via proton symport | Dodecanoate (n-C12:0) [periplasm] + H+ [periplasm] → Dodecanoate (n-C12:0) [cytosol] + H+ [cytosol] | several | - | YP_001296142.1 | -
Iron (II) transport via ABC system | ATP [cytosol] + H2O [cytosol] + Fe2+ [extracellular space] → ADP [cytosol] + Fe2+ [cytosol] + H+ [cytosol] + Phosphate [cytosol] | several | - | YP_001295029.1 or YP_001296830.1 | -
Fumarate reversible transport via symport | Fumarate [extracellular space] + H+ [extracellular space] ⇌ Fumarate [cytosol] + H+ [cytosol] | several | - | YP_001295685.1 | -
Glucose 1 phosphate transport via phosphate antiport | 2 Phosphate [cytosol] + D-Glucose 1-phosphate [extracellular space] → D-Glucose 1-phosphate [cytosol] + 2 Phosphate [extracellular space] | several | - | - | -
D galactose transport in via proton symport | D-Galactose [extracellular space] + H+ [extracellular space] → D-Galactose [cytosol] + H+ [cytosol] | several | - | YP_001296484.1 | -
Galactitol transport via PEP:Pyr PTS | Phosphoenolpyruvate [cytosol] + Galactitol [extracellular space] → Galactitol 1-phosphate [cytosol] + Pyruvate [cytosol] | several | - | - | -
D-galacturonate transport via proton symport, reversible | D-Galacturonate [extracellular space] + H+ [extracellular space] ⇌ D-Galacturonate [cytosol] + H+ [cytosol] | several | - | YP_001295494.1 | -
D-glucuronate transport via proton symport, reversible | D-Glucuronate [extracellular space] + H+ [extracellular space] ⇌ D-Glucuronate [cytosol] + H+ [cytosol] | several | - | YP_001295494.1 | -
L glutamate transport via proton symport  reversible | L-Glutamate [extracellular space] + H+ [extracellular space] ⇌ L-Glutamate [cytosol] + H+ [cytosol] | several | - | YP_001295685.1 | -
Na+/glutamate symport | L-Glutamate [extracellular space] + Sodium [extracellular space] → L-Glutamate [cytosol] + Sodium [cytosol] | several | - | YP_001295685.1 | -
H2CO3TP | Carbonic acid [extracellular space] ⇌ Carbonic acid [cytosol] | several | - | - | -
Hexadecanoate transport via proton symport | H+ [periplasm] + Hexadecanoate (n-C16:0) [periplasm] → H+ [cytosol] + Hexadecanoate (n-C16:0) [cytosol] | several | - | YP_001296103.1 | -
Ydroxyphenylacetate transport in via proton symporter | H+ [extracellular space] + 4-Hydroxyphenylacetate [extracellular space] ⇌ H+ [cytosol] + 4-Hydroxyphenylacetate [cytosol] | several | - | - | -
Inosine transport in via proton symport | H+ [extracellular space] + Inosine [extracellular space] → H+ [cytosol] + Inosine [cytosol] | several | - | YP_001296585.1 | -
Potassium ABC transporter | ATP [cytosol] + H2O [cytosol] + Potassium [extracellular space] → ADP [cytosol] + H+ [cytosol] + Potassium [cytosol] + Phosphate [cytosol] | several | 3.6.3.12 | YP_001296564.1 and YP_001296565.1 and YP_001296566.1 | -
Potassium transport via uniport (facilitated diffusion) | Potassium [extracellular space] → Potassium [cytosol] | several | - | YP_001296117.1 | -
L leucine reversible transport via proton symport | H+ [extracellular space] + L-Leucine [extracellular space] ⇌ H+ [cytosol] + L-Leucine [cytosol] | several | - | - | -
L malate reversible transport via proton symport | H+ [extracellular space] + L-Malate [extracellular space] ⇌ H+ [cytosol] + L-Malate [cytosol] | several | - | YP_001295685.1 | -
Malate transport via diffusion (periplasm to cytosol) | H+ [periplasm] + L-Malate [periplasm] ⇌ H+ [cytosol] + L-Malate [cytosol] | several | - | - | -
MAN1P transport inout via proton symport | H+ [extracellular space] + D-Mannose 1-phosphate [extracellular space] ⇌ H+ [cytosol] + D-Mannose 1-phosphate [cytosol] | several | - | - | -
L methionine S oxide transport via ABC system | ATP [cytosol] + H2O [cytosol] + L Methionine S oxide [extracellular space] → ADP [cytosol] + H+ [cytosol] + Phosphate [cytosol] + L Methionine S oxide [cytosol] | several | - | - | -
Magnesium transport in/out via permease (no H+) | Magnesium [extracellular space] → Magnesium [cytosol] | several | - | YP_001295007.1 or YP_001296651.1 | -
Manganese transport in via proton symport | H+ [extracellular space] + Mn2+ [extracellular space] → H+ [cytosol] + Mn2+ [cytosol] | several | - | YP_001295016.1 | -
Sodium proton antiporter (H:NA is 2) | Sodium [cytosol] + 2 H+ [extracellular space] → 2 H+ [cytosol] + Sodium [extracellular space] | several | - | YP_001296648.1 | -
O-antigen unit (O5) translocase | H+ [periplasm] + Undecaprenyl diphosphate galactose-rhamnose-mannose-abequose-acetyl [cytosol] → H+ [cytosol] + Undecaprenyl diphosphate galactose-rhamnose-mannose-abequose-acetyl [periplasm] | several | - | - | -
O-antigen unit (O5) translocase | Undecaprenyl diphosphate galactose-rhamnose-mannose-abequose-acetyl [periplasm] → Undecaprenyl diphosphate galactose-rhamnose-mannose-abequose-acetyl [extracellular space] | several | - | - | -
Octadecanoate transport via proton symport | H+ [periplasm] + Octadecanoate (n-C18:0) [periplasm] → H+ [cytosol] + Octadecanoate (n-C18:0) [cytosol] | several | - | - | -
Octadecenoate transport via proton symport | H+ [periplasm] + Octadecenoate (n-C18:1) [periplasm] → H+ [cytosol] + Octadecenoate (n-C18:1) [cytosol] | several | - | - | -
PACt2r | H+ [extracellular space] + Phenylacetic acid [extracellular space] ⇌ H+ [cytosol] + Phenylacetic acid [cytosol] | several | - | - | -
Pdima translocase | Phthiocerol dimycocerosate A (Mtb) [cytosol] → Phthiocerol dimycocerosate A (Mtb) [extracellular space] | several | - | - | -
Phosphate transport via ABC system | ATP [cytosol] + H2O [cytosol] + Phosphate [extracellular space] → ADP [cytosol] + H+ [cytosol] + 2 Phosphate [cytosol] | several | 3.6.3.27 | YP_001295295.1 or (YP_001295292.1 and YP_001295293.1 and YP_001295294.1 and YP_001295295.1) | -
Spermidine transport via ABC system | ATP [cytosol] + H2O [cytosol] + Spermidine [extracellular space] → ADP [cytosol] + H+ [cytosol] + Phosphate [cytosol] + Spermidine [cytosol] | several | 3.6.3.31 | - | -
Sulfur diffusion | Sulfur [extracellular space] ⇌ Sulfur [cytosol] | several | - | none (spontaneous) | -
Sulfate transport via ABC system | ATP [cytosol] + H2O [cytosol] + Sulfate [extracellular space] → ADP [cytosol] + H+ [cytosol] + Phosphate [cytosol] + Sulfate [cytosol] | several | 3.6.3.25 | - | -
Thymidine transport in via proton symport | H+ [extracellular space] + Thymidine [extracellular space] → H+ [cytosol] + Thymidine [cytosol] | several | - | YP_001296585.1 | -
Trehalose transport via PEP:Pyr PTS | Phosphoenolpyruvate [cytosol] + Trehalose [extracellular space] → Pyruvate [cytosol] + Alpha,alpha'-Trehalose 6-phosphate [cytosol] | several | 2.7.1.69 | - | -
Tetradecanoate transport via proton symport | H+ [periplasm] + Tetradecanoate (n-C14:0) [periplasm] → H+ [cytosol] + Tetradecanoate (n-C14:0) [cytosol] | several | - | YP_001296142.1 | -
Xanthine transport in via proton symport | H+ [extracellular space] + Xanthine [extracellular space] → H+ [cytosol] + Xanthine [cytosol] | several | - | - | -
Citrate transport in via Zn complex | Citrate [extracellular space] + H+ [extracellular space] + Zinc [extracellular space] → Citrate [cytosol] + H+ [cytosol] + Zinc [cytosol] | several | - | - | -
Zinc transport out via antiport | Zinc [cytosol] + H+ [extracellular space] + Potassium [extracellular space] → H+ [cytosol] + Potassium [cytosol] + Zinc [extracellular space] | several | - | YP_001297340.1 | -